Lipid metabolism > fatty acid biosynthesis > citrate shuttle > ATP-dependent citrate lyase heterodimer > beta chain
Vanilla planifolia, MapMan bin assignment (PLAZA 5.0)

Identifier: 5.1.1.2.2
Parent bin: Lipid metabolism > fatty acid biosynthesis > citrate shuttle > ATP-dependent citrate lyase heterodimer

Genes assigned to this bin (2):
- HPP92_013516
- HPP92_005421
